Regulon: AHYPO_015095 targets
Species: Amaranthus hypochondriacus
Database: PlantRegMap
Method: promoter scan with the factor's binding motif, no further support

Genes with the motif in their promoter (156):
AHYPO_016720, AHYPO_016881, AHYPO_011643, AHYPO_000772, AHYPO_020636, AHYPO_017748, AHYPO_001482, AHYPO_014390, AHYPO_016814, AHYPO_019206, AHYPO_006481, AHYPO_002995, AHYPO_020489, AHYPO_020387, AHYPO_003784, AHYPO_007441, AHYPO_009263, AHYPO_004483, AHYPO_006102, AHYPO_013348, AHYPO_005362, AHYPO_009146, AHYPO_007368, AHYPO_007156, AHYPO_009985,
AHYPO_022011, AHYPO_021891, AHYPO_005045, AHYPO_005395, AHYPO_007604, AHYPO_001031, AHYPO_019394, AHYPO_006397, AHYPO_006005, AHYPO_005694, AHYPO_006690, AHYPO_014741, AHYPO_019004, AHYPO_000829, AHYPO_016316, AHYPO_013578, AHYPO_004330, AHYPO_010860, AHYPO_022709, AHYPO_014431, AHYPO_013174, AHYPO_022745, AHYPO_012393, AHYPO_008106, AHYPO_020244,
AHYPO_014851, AHYPO_000770, AHYPO_008360, AHYPO_007842, AHYPO_013522, AHYPO_007741, AHYPO_004037, AHYPO_000842, AHYPO_004144, AHYPO_005585, AHYPO_017446, AHYPO_006398, AHYPO_009314, AHYPO_012738, AHYPO_021496, AHYPO_020362, AHYPO_020769, AHYPO_007808, AHYPO_020191, AHYPO_020845, AHYPO_013302, AHYPO_018816, AHYPO_000817, AHYPO_019194, AHYPO_000573,
AHYPO_015217, AHYPO_004305, AHYPO_022339, AHYPO_003715, AHYPO_002662, AHYPO_012573, AHYPO_011579, AHYPO_018566, AHYPO_002215, AHYPO_008991, AHYPO_011189, AHYPO_021642, AHYPO_011256, AHYPO_017903, AHYPO_018678, AHYPO_006771, AHYPO_016337, AHYPO_006207, AHYPO_019875, AHYPO_010456, AHYPO_010339, AHYPO_019732, AHYPO_013448, AHYPO_000590, AHYPO_004214,
AHYPO_001424, AHYPO_017485, AHYPO_014514, AHYPO_010813, AHYPO_000753, AHYPO_002109, AHYPO_000426, AHYPO_002329, AHYPO_015689, AHYPO_002024, AHYPO_009981, AHYPO_020811, AHYPO_000616, AHYPO_018849, AHYPO_002254, AHYPO_017475, AHYPO_016799, AHYPO_013177, AHYPO_022121, AHYPO_009484, AHYPO_014128, AHYPO_006860, AHYPO_013412, AHYPO_020443, AHYPO_006131,
AHYPO_006838, AHYPO_012460, AHYPO_016466, AHYPO_000267, AHYPO_002204, AHYPO_011032, AHYPO_017162, AHYPO_008318, AHYPO_017765, AHYPO_014952, AHYPO_001896, AHYPO_011471, AHYPO_013232, AHYPO_013156, AHYPO_002060, AHYPO_020015, AHYPO_000620, AHYPO_014742, AHYPO_004005, AHYPO_010722, AHYPO_021524, AHYPO_014539, AHYPO_014592, AHYPO_018802, AHYPO_002415,
AHYPO_002172, AHYPO_016399, AHYPO_001870, AHYPO_002915, AHYPO_022708, AHYPO_001241
